UDP-alpha-D-xylose biosynthesis in Streptomyces xinghaiensis

Class: Nucleotide-sugar biosynthesis. Proteins placed by automatic annotation (unreviewed entries).

Other members. Genes: SFRA_032865 (A0A3R7IW63)
